Glyoxylate Metabolism in Xanthomonas phaseoli pv. manihotis str. CIO151
Subsystem of Xam_Biomass&Xanthan(completed_mar15)_model (davidoctaviobotero/Xpm_metabolic_model), a genome-scale metabolic model of Xanthomonas phaseoli pv. manihotis str. CIO151. It holds 3 reactions and 2 genes.
The model file names no subsystems; reactions are grouped by the subsystem or pathway that their identifiers have in BiGG, VMH, KEGG or MetaCyc, so a group may be only a fragment of its pathway.

- ATP C10H12N5O13P3 + (R)-Glycerate => 3-Phospho-D-glycerate + ADP C10H12N5O10P2 + H+ in the cytosol. Glycerate kinase (EC 2.7.1.31), encoded by 1185660.4.peg.1376.
- Glycolate C2H3O3 + Nicotinamide adenine dinucleotide => Glyoxylate + H+ + Nicotinamide adenine dinucleotide - reduced in the cytosol. Glycolate dehydrogenase (NAD) (EC 1.1.1.26, 1.1.1.29, 1.1.1.79), encoded by (1185660.4.peg.2631 and 1185660.4.peg.2631) or 1185660.4.peg.2631.
- Glycolate C2H3O3 + Nicotinamide adenine dinucleotide phosphate => Glyoxylate + H+ + Nicotinamide adenine dinucleotide phosphate - reduced in the cytosol. Glycolate dehydrogenase (NADP) (EC 1.1.1.79), encoded by 1185660.4.peg.2631 and 1185660.4.peg.2631.